Organism: Nitrosomonas europaea ATCC 19718. Proteins placed by automatic annotation (unreviewed entries).

Sub-pathway: 2-hydroxy-3-oxobutyl phosphate from D-ribulose 5-phosphate
Step 1 of 1: 3,4-dihydroxy-2-butanone-4-phosphate synthase (EC 4.1.99.12). Genes: ribAB (NE2556, Q82S09)
  D-ribulose 5-phosphate = (2S)-2-hydroxy-3-oxobutyl phosphate + formate + H(+) [RHEA:18457]

Sub-pathway: 5-amino-6-(D-ribitylamino)uracil from GTP
Step 2 of 4: diaminohydroxyphosphoribosylaminopyrimidine deaminase (EC 3.5.4.26); 5-amino-6-(5-phosphoribosylamino)uracil reductase (EC 1.1.1.193). Genes: ribD (NE0793, Q82WA1)
  2,5-diamino-6-hydroxy-4-(5-phosphoribosylamino)-pyrimidine + H2O + H(+) = 5-amino-6-(5-phospho-D-ribosylamino)uracil + NH4(+) [RHEA:21868]
  5-amino-6-(5-phospho-D-ribitylamino)uracil + NADP(+) = 5-amino-6-(5-phospho-D-ribosylamino)uracil + NADPH + H(+) [RHEA:17845]

Pathway: riboflavin biosynthesis (cofactor biosynthesis) in Nitrosomonas europaea ATCC 19718.
